TF network involved in salinity response

Organism: Glycine soja
Source: Plant Reactome R-GSO-9766881

Inferred computationally, by protein orthology, from the curated rice pathway; names of forms and residue numbers follow that pathway's proteins.

Part of: Response to salinity

Steps (the source gives no order):

Step 1. Expression of OsSAPK1
Outputs: Homologues of SAPK1
Takes place in: nucleoplasm
Where:
  Homologues of SAPK1 = any of SAPK1 (LOC114413090), SAPK1 (LOC114394886), SAPK1 (LOC114421849)

Step 2. Expression of OsWRKY17
Outputs: Homologues of OsWRKY17
Takes place in: nucleoplasm
Where:
  Homologues of OsWRKY17 = any of LOC114395822, LOC114418943

Step 3. Expression of MPK5
Outputs: Homologues of MPK5
Takes place in: nucleoplasm
Where:
  Homologues of MPK5 = any of MPK5 (LOC114379691), MPK5 (LOC114373426)

Step 4. Expression of MPK8
Outputs: MPK8 (LOC114385660)
Takes place in: nucleoplasm

Step 5. Expression of MPK15
Outputs: Homologues of MPK15
Takes place in: nucleoplasm
Where:
  Homologues of MPK15 = any of MPK15 (LOC114393426), MPK15 (LOC114387935), MPK15 (LOC114420119), MPK15 (LOC114376538)

Step 6. Expression of OsERF101 (OsRAP2.6)
Outputs: Homologues of OsERF101
Takes place in: nucleoplasm
Where:
  Homologues of OsERF101 = any of LOC114416003, LOC114395126, LOC114410889, LOC114409997, LOC114424387

Step 7. Expression of SNAC2 (OsNAC6)
Outputs: Homologues of SNAC2 (OsNAC6)
Takes place in: nucleoplasm
Activators (+): Homologues of SERF1 | sodium chloride
Where:
  Homologues of SNAC2 (OsNAC6) = any of SNAC2 (OsNAC6) (LOC114382543), SNAC2 (OsNAC6) (LOC114410413), SNAC2 (OsNAC6) (LOC114415418), SNAC2 (OsNAC6) (LOC114385033)
  Homologues of SERF1 = any of LOC114367095, LOC114375983

Step 8. Expression of OsAB15
Outputs: Homologues of ABI5
Takes place in: nucleoplasm
Where:
  Homologues of ABI5 = any of ABI5 (LOC114370006), ABI5 (LOC114399532), ABI5 (LOC114374155), ABI5 (LOC114379426), ABI5 (LOC114375561)

Step 9. Expression of OsWRKY13
Outputs: Homologues of OsWRKY13
Takes place in: nucleoplasm
Where:
  Homologues of OsWRKY13 = any of LOC114379712, LOC114373536

Step 10. Expression of ACA7
Outputs: Homologues of ACA7
Takes place in: plasma membrane
Negative regulators: Homologues of SERF1 [nucleoplasm]
Where:
  Homologues of ACA7 = any of ACA7 (LOC114367567), ACA7 (LOC114380175)

Step 11. Transcription of OsNAC10 in response to salinity
Outputs: Homologues of OsNAC10
Takes place in: nucleoplasm
Where:
  Homologues of OsNAC10 = any of LOC114411481, LOC114386745, LOC114402678

Step 12. Transcription of ONAC131 in response to salinity
Outputs: Homologues of OsNAC10
Takes place in: nucleoplasm
Activators (+): Homologues of OsDRAP1 (aka ERF48, OsERF48)
Where:
  Homologues of OsDRAP1 (aka ERF48, OsERF48) = any of LOC114385075, LOC114380720, LOC114395057, LOC114382245, LOC114421881, LOC114409301, LOC114415335, LOC114413125

Step 13. Expression of NAC39 in response to drought and salinity
Outputs: Homologues of NAC39
Takes place in: nucleoplasm
Where:
  Homologues of NAC39 = any of LOC114399617, LOC114395830, LOC114381900, LOC114367209

Members (47): LOC114367095, LOC114367209, LOC114367567, LOC114370006, LOC114373426, LOC114373536, LOC114374155, LOC114375561, LOC114375983, LOC114376538, LOC114379426, LOC114379691, LOC114379712, LOC114380175, LOC114380720, LOC114381900, LOC114382245, LOC114382543, LOC114385033, LOC114385075, LOC114385660, LOC114386745, LOC114387935, LOC114393426, LOC114394886, LOC114395057, LOC114395126, LOC114395822, LOC114395830, LOC114399532, LOC114399617, LOC114402678, LOC114409301, LOC114409997, LOC114410413, LOC114410889, LOC114411481, LOC114413090, LOC114413125, LOC114415335, LOC114415418, LOC114416003, LOC114418943, LOC114420119, LOC114421849, LOC114421881, LOC114424387